Organism: Homo sapiens

Components:
1. TUBA4A (Tubulin alpha-4A chain, UniProt P68366)
2. NFXL1 (NF-X1-type zinc finger protein NFXL1, UniProt Q6ZNB6)
3. TCP11L1 (T-complex protein 11-like protein 1, UniProt Q9NUJ3)
4. GGT7 (Glutathione hydrolase 7, UniProt Q9UJ14)

hu.MAP: huMAP3_08262.1
Evidence: machine learning method evidence used in automatic assertion (ECO:0008004)

Complex: Predicted complex GGT7-NFXL1-TCP11L1-TUBA4A
Complex Portal accession: CPX-16644